One subsystem of Psteckii (Penicillium-GEMs), a genome-scale metabolic model of Penicillium steckii: 3 reactions and 3 genes.
The model file names no subsystems; reactions are grouped by the subsystem or pathway that their identifiers have in BiGG, VMH, KEGG or MetaCyc, so a group may be only a fragment of its pathway.

reaction | equation | compartment | EC | gene rule | PMID
no name ENZRXN-1502 | S-methyl-5-thio-alpha-D-ribose 1-phosphate → 5-methylthioribulose 1-phosphate | CCO-CYTOSOL | - | PENSP13T00000005373 | -
no name ENZRXN-22927 | 2-oxoglutaramate + L-methionine ⇌ 4-(methylthio)-2-oxobutanoate + L-glutamine | CCO-CYTOSOL | - | PENSP13T00000004548 | -
no name ENZRXN-1483 | oxygen + 1,2-dihydroxy-5-(methylthio)pent-1-en-3-one → formate + H+ + 4-(methylthio)-2-oxobutanoate | CCO-CYTOSOL | - | PENSP13T00000009481 | -

Genes: PENSP13T00000005373, PENSP13T00000004548, PENSP13T00000009481

Subsystem: S-methyl-5-thio-alpha-D-ribose 1-phosphate degradation I